FMN biosynthesis in Eikenella halliae

Class: Cofactor biosynthesis. Proteins placed by automatic annotation (unreviewed entries).

Sub-pathway: FMN from riboflavin (ATP route)
Step 1 of 1: riboflavin kinase (EC 2.7.1.26); FAD synthase (EC 2.7.7.2). Genes: A7Q00_03390 (A0A1B6W102)
  riboflavin + ATP = FMN + ADP + H(+) [RHEA:14357]
  FMN + ATP + H(+) = FAD + diphosphate [RHEA:17237]
